Vitamin B2 metabolism in Lactobacillus animalis NP51
Subsystem of AGORA2 Lactobacillus animalis NP51, a genome-scale metabolic model of Lactobacillus animalis NP51, version 2.01. It holds 4 reactions and 4 genes.
Reactions are grouped by the subsystem they have in other AGORA2 strains.

reaction | equation | compartment | EC | gene rule | PMID
FERO: Ferroxidase | 4 Fe2+ + 4 H+ + O2 -> 4 Fe3+ + 2 H2O | cytoplasm | 1.16.3.1 | C0L91_RS03330 | -
GTPDPK: GTP diphosphokinase | ATP + GTP -> AMP + Guanosine 3-diphosphate 5-triphosphate + H+ | cytoplasm | 2.7.6.5 | C0L91_RS01970 or C0L91_RS03765 | -
RBFK: Riboflavin Kinase | ATP + Riboflavin -> ADP + FMN + H+ | cytoplasm | 2.7.1.26 | C0L91_RS03195 and C0L91_RS03195 | -
FMNAT: FMN Adenylyltransferase | ATP + FMN + H+ -> FAD + Diphosphate | cytoplasm | 2.7.7.2 | C0L91_RS03195 and C0L91_RS03195 | -

Genes: C0L91_RS03330, C0L91_RS03195, C0L91_RS01970, C0L91_RS03765